A KEGG organism pathway
Organism: Methanocaldococcus jannaschii (Prokaryotes > Archaea > Methanobacteriota > Methanocaldococcus)
The steps and any description are KEGG's general ones. This genome's genes are matched to them by orthology.

## Genes
  MJ_0613: endonuclease III (nth1) [K10773; EC 3.2.2.-, 4.2.99.18]
  MJ_0247: proliferating-cell nuclear antigen (pol30) [K04802]
  MJ_1444: DNA repair protein RAD2 (rad2) [K04799; EC 3.1.-.-]
  MJ_0171: DNA ligase (lig) [K10747; EC 6.5.1.1, 6.5.1.6, 6.5.1.7]
  MJ_0133: conserved hypothetical protein [K01151; EC 3.1.21.2]
  MJ_0831: conserved hypothetical protein [K07462; EC 3.1.-.-]
  MJ_0977: conserved hypothetical protein [K07462; EC 3.1.-.-]

Name of this pathway: Base excision repair - Methanocaldococcus jannaschii
KEGG pathway mja03410
Class: Genetic Information Processing > Replication and repair

Base excision repair (BER) is the predominant DNA damage repair pathway for the processing of small base lesions, derived from oxidation and alkylation damages. BER is normally defined as DNA repair initiated by lesion-specific DNA glycosylases and completed by either of the two sub-pathways: short-patch BER where only one nucleotide is replaced and long-patch BER where 2-13 nucleotides are replaced. Each sub-pathway of BER relies on the formation of protein complexes that assemble at the site of the DNA lesion and facilitate repair in a coordinated fashion. This process of complex formation appears to provide an increase in specificity and efficiency to the BER pathway, thereby facilitating the maintenance of genome integrity by preventing the accumulation of highly toxic repair intermediates.
